Coenzyme metabolism > tetrapyrrol biosynthesis > protoporphyrin IX formation
Populus trichocarpa, MapMan bin assignment (PLAZA 5.0)

Identifier: 7.12.4
Parent bin: Coenzyme metabolism > tetrapyrrol biosynthesis
Child terms with annotated genes: Coenzyme metabolism > tetrapyrrol biosynthesis > protoporphyrin IX formation > uroporphyrinogen III decarboxylase (4); Coenzyme metabolism > tetrapyrrol biosynthesis > protoporphyrin IX formation > coproporphyrinogen III oxidase activities (2); Coenzyme metabolism > tetrapyrrol biosynthesis > protoporphyrin IX formation > protoporphyrinogen IX oxidase (2)

Coenzyme metabolism > tetrapyrrol biosynthesis > protoporphyrin IX formation > uroporphyrinogen III decarboxylase (4):
LOC18095486, LOC18104210, LOC7453573, Potri.011G109800

Coenzyme metabolism > tetrapyrrol biosynthesis > protoporphyrin IX formation > coproporphyrinogen III oxidase activities (2):
LOC7484451, LOC7485528

Coenzyme metabolism > tetrapyrrol biosynthesis > protoporphyrin IX formation > protoporphyrinogen IX oxidase (2):
LOC7460503 LOC7486839
